Organism: Ornithorhynchus anatinus. Proteins placed by automatic annotation (unreviewed entries).

Sub-pathway: acetoacetyl-CoA from succinyl-CoA
Step 1 of 1: 3-oxoacid CoA-transferase (EC 2.8.3.5). Genes: OXCT1 (A0A6I8NHJ8)
  a 3-oxo acid + succinyl-CoA = a 3-oxoacyl-CoA + succinate [RHEA:24564]
Step 1 of 1: 3-oxoacid CoA-transferase (EC 2.8.3.5). Genes: OXCT1 (A0A6I8N352)
  a 3-oxo acid + succinyl-CoA = a 3-oxoacyl-CoA + succinate [RHEA:24564]
  acetoacetate + succinyl-CoA = acetoacetyl-CoA + succinate [RHEA:25480]

Pathway: succinyl-CoA degradation (ketone metabolism) in Ornithorhynchus anatinus.
